Lysine biosynthesis in Methylocystis sp. (strain SC2)
Subsystem of Path2Models BMID000000142642, a genome-scale metabolic model of Methylocystis sp. (strain SC2). It holds 16 reactions and 14 genes.
The model assigns no subsystems; reactions are grouped by the KEGG pathway of their KEGG reaction, so a group may be only a fragment of its pathway. Arrows are two-way because the pipeline did not curate directions.

- ATP + L-aspartate(1-) <-> 4-phosphonato-L-aspartic acid(2-) + ADP in the intracellular. ATP:L-aspartate 4-phosphotransferase (EC 2.7.2.4), encoded by BN69_0380.
- H(+) + 4-phosphonato-L-aspartic acid(2-) + NADPH <-> L-aspartate 4-semialdehyde + NADP(+) + phosphate in the intracellular. L-Aspartate-4-semialdehyde:NADP+ oxidoreductase (phosphorylating) (EC 1.2.1.11), encoded by BN69_3222.
- H(+) + NADH(2-) + L-aspartate 4-semialdehyde <-> L-homoserine zwitterion + NAD(+) in the intracellular. L-Homoserine:NAD+ oxidoreductase (EC 1.1.1.3), encoded by BN69_0101.
- H(+) + L-aspartate 4-semialdehyde + NADPH <-> L-homoserine zwitterion + NADP(+) in the intracellular. L-homoserine:NADP+ oxidoreductase (EC 1.1.1.3), encoded by BN69_0101.
- H(+) + NADPH + (S)-2,3-dihydrodipicolinate <-> (S)-2,3,4,5-tetrahydrodipicolinate(2-) + NADP(+) in the intracellular. 2,3,4,5-Tetrahydrodipicolinate:NADP+ oxidoreductase (EC 1.3.1.26), encoded by BN69_0312.
- H(+) + NADH(2-) + (S)-2,3-dihydrodipicolinate <-> (S)-2,3,4,5-tetrahydrodipicolinate(2-) + NAD(+) in the intracellular. 2,3,4,5-Tetrahydrodipicolinate:NAD+ oxidoreductase (EC 1.3.1.26), encoded by BN69_0312.
- H2O + (S)-2,3,4,5-tetrahydrodipicolinate(2-) + succinyl-CoA(5-) <-> CoA + L-2-succinylamino-6-oxoheptanedioate(3-) in the intracellular. Succinyl-CoA:2,3,4,5-tetrahydropyridine-2,6-dicarboxylate N-succinyltransferase (EC 2.3.1.117), encoded by BN69_2806.
- L-2-succinylamino-6-oxoheptanedioate(3-) + L-glutamate <-> N-(3-carboxylatopropionyl)-LL-2,6-diaminopimelate(2-) + 2-oxoglutarate in the intracellular. N-Succinyl-L-2,6-diaminoheptanedioate:2-oxoglutarate amino-transferase (EC 2.6.1.17), encoded by BN69_2412.
- H2O + 2-oxoglutarate + acetyl-CoA(4-) <-> H(+) + (2R)-homocitrate + CoA in the intracellular. acetyl-CoA:2-oxoglutarate C-acetyltransferase (thioester-hydrolysing, carboxymethyl forming) (EC 2.3.3.14, 4.1.3.21), encoded by BN69_2668.
- H2O + but-1-ene-1,2,4-tricarboxylate <-> (2R)-homocitrate in the intracellular. 2-Hydroxybutane-1,2,4-tricarboxylate hydro-lyase (EC 4.2.1.114, 4.2.1.36, 4.2.1.79), encoded by BN69_2108.
- succinate(2-) + (2S,6S)-2,6-diaminopimelic acid dizwitterion <-> N-(3-carboxylatopropionyl)-LL-2,6-diaminopimelate(2-) + H2O in the intracellular. N-Succinyl-LL-2,6-diaminoheptanedioate amidohydrolase (EC 3.5.1.18), encoded by BN69_2810.
- pyruvate + L-aspartate 4-semialdehyde <-> H(+) + H2O + (4S)-4-hydroxy-2,3,4,5-tetrahydro-(2S)-dipicolinate in the intracellular. L-aspartate-4-semialdehyde hydro-lyase [adding pyruvate and cyclizing; (2S,4S)-4-hydroxy-2,3,4,5-tetrahydrodipicolinate-forming] (EC 4.3.3.-, 4.3.3.7), encoded by BN69_1077.
- H(+) + UDP-N-acetylmuramoyl-L-alanyl-D-glutamyl-6-carboxy-L-lysyl-D-alanyl-D-alanine + ADP + phosphate <-> UDP-N-acetylmuramoyl-L-alanyl-D-gamma-glutamyl-meso-2,6-diaminoheptanedioate(4-) + ATP + D-alanyl-D-alanine in the intracellular. UDP-N-acetylmuramoyl-L-alanyl-D-glutamyl-meso-2,6-diaminoheptanedioate:D-alanyl-D-alanine ligase(ADP-forming) (EC 6.3.2.10, 6.3.2.15), encoded by BN69_0681.
- H(+) + UDP-N-acetylmuramoyl-L-alanyl-D-gamma-glutamyl-meso-2,6-diaminoheptanedioate(4-) + ADP + phosphate <-> ATP + meso-2,6-diaminopimelic acid dizwitterion + UDP-N-acetylmuramoyl-L-alanyl-D-glutamate(4-) in the intracellular. UDP-N-acetylmuramoyl-L-alanyl-D-glutamate:(L)-meso-2,6-diaminoheptanedioate gamma-ligase (ADP-forming) (EC 6.3.2.13), encoded by BN69_0682.
- (2S,6S)-2,6-diaminopimelic acid dizwitterion <-> meso-2,6-diaminopimelic acid dizwitterion in the intracellular. LL-2,6-Diaminoheptanedioate 2-epimerase (EC 5.1.1.7), encoded by BN69_0518.
- H(+) + meso-2,6-diaminopimelic acid dizwitterion <-> CO(2) + L-lysinium(1+) in the intracellular. meso-2,6-diaminoheptanedioate carboxy-lyase (L-lysine-forming) (EC 4.1.1.20), encoded by BN69_2307.

Genes: BN69_0380, BN69_3222, BN69_0101, BN69_0681, BN69_1077, BN69_0312, BN69_2806, BN69_2412, BN69_2810, BN69_0518, BN69_2307, BN69_2668, BN69_0682, BN69_2108